Entner-Doudoroff pathway in Uruburuella suis 125802

Genome GCF_022870845.1 (Betaproteobacteria); 1 of 1 orthologous groups present.

- Eda, 2-keto-3-deoxy-6-phosphogluconate aldolase (COG0800; EC 4.1.2.14): LVJ78_RS02775 (WP_132953436.1, 205 aa)
  2-dehydro-3-deoxy-6-phospho-D-gluconate = D-glyceraldehyde 3-phosphate + pyruvate
